Organism: Colletotrichum trifolii. Proteins placed by automatic annotation (unreviewed entries).

Sub-pathway: betaine aldehyde from choline (monooxygenase route)
Step 1 of 1: choline monooxygenase (EC 1.14.15.7). Genes: yeaW (CTRI78_v010072, A0A4R8QV54), cntA (CTRI78_v002135, A0A4V3HX31)
  choline + 2 reduced [2Fe-2S]-[ferredoxin] + O2 + 2 H(+) = betaine aldehyde hydrate + 2 oxidized [2Fe-2S]-[ferredoxin] + H2O [RHEA:17769]

Pathway: betaine biosynthesis via choline pathway (amine and polyamine biosynthesis) in Colletotrichum trifolii.
